Target: A6J0S7
Organism: Rattus norvegicus (translated from human by orthology)
Identifier: A6J0S7

Regulation collected from pathway and interaction resources:
1. Binding partners, no direction known: A0A8I6AQV6 [HINT, HuRI; PMID 12828989]; Snap23 [HINT, Lit-BM-17; PMID 10648404, 12651853, 12828989, 8663154, 9168999, 10820264]; Vamp3 [HINT, HuRI, Lit-BM-17; PMID 12828989, 24373201]